One subsystem of AGORA2 Streptococcus cristatus ATCC 51100, a genome-scale metabolic model of Streptococcus cristatus ATCC 51100, version 2.01: 122 reactions and 112 genes.

1. Demand for ATP, Cytosolic
   ATP + H2O -> ADP + H+ + phosphate  (cytosol)
   MetaNetX MNXR892

2. DNA replication
   -> DNA replication  (cytosol)
   Genes: g.3631.peg.334 and unknown gene and g.3631.peg.1704 and g.3631.peg.1567 and g.3631.peg.973 and g.3631.peg.295 and (g.3631.peg.762 or g.3631.peg.562) and unknown gene and g.3631.peg.669 and g.3631.peg.496 and g.3631.peg.348 and g.3631.peg.1075 and g.3631.peg.582 and g.3631.peg.1741 and g.3631.peg.131 and unknown gene and g.3631.peg.390 and g.3631.peg.244 and g.3631.peg.448 and g.3631.peg.1422 and g.3631.peg.541 and g.3631.peg.1548 and g.3631.peg.423

3. Protein biosynthesis
   -> Protein biosynthesis  (cytosol)
   Genes: g.3631.peg.892 and g.3631.peg.1804 and g.3631.peg.1806 and g.3631.peg.1071 and g.3631.peg.1776 and g.3631.peg.869 and g.3631.peg.1042 and g.3631.peg.1278 and g.3631.peg.608 and g.3631.peg.677 and g.3631.peg.1467 and g.3631.peg.1560 and (g.3631.peg.1242 or g.3631.peg.1665) and g.3631.peg.314 and g.3631.peg.1081 and g.3631.peg.1199 and g.3631.peg.744 and g.3631.peg.577 and g.3631.peg.1683 and g.3631.peg.1879 and g.3631.peg.1661 and g.3631.peg.890 and g.3631.peg.1384 and g.3631.peg.1325 and g.3631.peg.678 and g.3631.peg.1308 and g.3631.peg.1608 and unknown gene and g.3631.peg.1773 and g.3631.peg.1139 and g.3631.peg.1897 and g.3631.peg.1702 and (g.3631.peg.1259 or g.3631.peg.882) and g.3631.peg.1184 and g.3631.peg.1805 and g.3631.peg.536 and g.3631.peg.724 and g.3631.peg.1727 and g.3631.peg.247 and g.3631.peg.1169 and g.3631.peg.1179 and g.3631.peg.1867 and g.3631.peg.1405 and g.3631.peg.1282 and g.3631.peg.1072 and g.3631.peg.1684 and g.3631.peg.499 and g.3631.peg.297 and g.3631.peg.666 and g.3631.peg.1592 and g.3631.peg.1245 and unknown gene and g.3631.peg.1479 and g.3631.peg.1874 and g.3631.peg.1835 and g.3631.peg.1777 and g.3631.peg.1088 and g.3631.peg.77 and g.3631.peg.1753 and g.3631.peg.1785 and g.3631.peg.1435 and g.3631.peg.1680 and g.3631.peg.568 and g.3631.peg.1550 and g.3631.peg.1475 and g.3631.peg.181 and (g.3631.peg.1280 or g.3631.peg.1775) and g.3631.peg.511 and g.3631.peg.1182 and g.3631.peg.1890 and g.3631.peg.257 and g.3631.peg.1619 and g.3631.peg.1787 and g.3631.peg.1598 and g.3631.peg.1067 and g.3631.peg.1723 and g.3631.peg.992

4. RNA transcription
   -> RNA transcription  (cytosol)
   Genes: g.3631.peg.279 and g.3631.peg.1110 and unknown gene and g.3631.peg.1790 and g.3631.peg.1772 and g.3631.peg.255 and g.3631.peg.1607 and g.3631.peg.1906 and g.3631.peg.990 and g.3631.peg.961 and g.3631.peg.1655 and (g.3631.peg.1847 or g.3631.peg.721) and g.3631.peg.1462

Boundary reactions, cytosol, leaves the system: 5-Methylthio-D-ribose; Hydroquinone; L-homocysteine; teichuronic acid (GlcA + GalNac, 45 repeating unit).

Boundary reactions, cytosol, both ways: 4,5-dihydroxy-2,3-pentanedione; Produced biomass; Peptidoglycan polymer (n-1 subunits).

Boundary reactions, extracellular space, both ways: meso-2,6-Diaminoheptanedioate; 2-Demethylmenaquinone 8; L-dopa; 3-methyl-2-oxopentanoate; 4-Amino-5-hydroxymethyl-2-methylpyrimidine; 5-hydroxy-L-tryptophan; Acetate; Acetaldehyde; N-acetyl-D-glucosamine; Adenosylcobalamin; L-alanyl-L-aspartate; L-alanyl-L-glutamine; L-alanyl-L-glutamate; L-alanylglycine; L-alanyl-L-histidine; L-alanyl-L-leucine; L-alanyl-L-threonine; L-arabinose; Arbutin; L-arginine; L-asparagine; Biotin; calcium(2+); Cadmium; L-cysteinylglycine; Chloride; Carbon dioxide; Co2+; cytosine; Cu2+; L-cysteine; Gemcitabine; 2,2-Difluorodeoxyuridine; Dopamine; Ethanol; Fe3+; Folate; Formate; D-Fructose; D-Galactose; galactitol; D-Glucosamine; D-glucose; L-glutamine; Glycyl-L-asparagine; Glycyl-L-aspartate; Glycerol; Gly-Cys; Glycyl-L-glutamine; Glycyl-L-glutamate; Glycylleucine; Glycyl-L-methionine; Glycylphenylalanine; Glycylproline; Glycyl-L-tyrosine; Guanine; proton; Water; Hg2+; L-histidine; L-isoleucine; potassium; L-lactate; Lactulose; Lactose; L-leucine; Maltose; Maltohexaose; maltotriose; D-Mannose; D-Methionine; L-methionine; L-methionyl-L-alanine; L-Methionine Sulfoxide; magnesium; Mn2+; D-Mannitol; Menaquinone 8; Sodium; Nicotinate; Ammonium; NMN; O2; Ornithine; Lead; L-phenylalanine; Protoheme; hydrogenphosphate; (R)-Pantothenate; Pyridoxamine; Pyridoxal; Pyridoxine; Ubiquinone-8; Riboflavin; Salicin; D-glucitol; Siroheme; sulfate; Spermidine; Serotonin; Succinate; Sucrose; Thiamin; Thymidine; Trehalose; L-tryptophan; Tryptamine; uracil; L-valine; Xanthine; Zinc.

Subsystem: Exchange/demand reaction